L-glutamate degradation II in Minicystis rosea
Subsystem of Minicystis-rosea (paromita98/RECONSTRUCTION-OF-GENOME-SCALE-METABOLIC-MODEL), a genome-scale metabolic model of Minicystis rosea. It holds 8 reactions and 3 genes.

reaction | equation | compartment | EC | gene rule | PMID
rxn00260_c0: L-Aspartate:2-oxoglutarate aminotransferase | 2-Oxoglutarate + L-Aspartate <=> L-Glutamate + Oxaloacetate | cytosol | 2.6.1.1 | NZ_CP016211_1_1309306_1310451 | -
rxn00493_c0: L-Phenylalanine:2-oxoglutarate aminotransferase | 2-Oxoglutarate + L-Phenylalanine <=> L-Glutamate + Phenylpyruvate | cytosol | 2.6.1.1, 2.6.1.57, 2.6.1.27 | NZ_CP016211_1_1309306_1310451 | -
rxn00527_c0: L-Tyrosine:2-oxoglutarate aminotransferase | 2-Oxoglutarate + L-Tyrosine <=> L-Glutamate + p-hydroxyphenylpyruvate | cytosol | 2.6.1.1 | NZ_CP016211_1_1309306_1310451 | -
rxn00647_c0: L-Cysteine:2-oxoglutarate aminotransferase | 2-Oxoglutarate + L-Cysteine <=> L-Glutamate + Mercaptopyruvate | cytosol | 2.6.1.1 | NZ_CP016211_1_1309306_1310451 | -
rxn01757_c0: L-Cysteate:2-oxoglutarate aminotransferase | 2-Oxoglutarate + L-Cysteate <=> L-Glutamate + 3-Sulfopyruvate | cytosol | 2.6.1.1 | NZ_CP016211_1_1309306_1310451 | -
rxn01906_c0: 3-Sulfino-L-alanine:2-oxoglutarate aminotransferase | 2-Oxoglutarate + 3-Sulfinoalanine <=> L-Glutamate + 3-Sulfinopyruvate | cytosol | 2.6.1.1 | NZ_CP016211_1_1309306_1310451 | -
rxn15507_c0: L-erythro-4-Hydroxyglutamate:2-oxoglutarate aminotransferase | 2-Oxoglutarate + (2S,4R)-2-amino-4-hydroxypentanedioate <=> L-Glutamate + (2R)-2-hydroxy-4-oxopentanedioate | cytosol | 2.6.1.1 | NZ_CP016211_1_1309306_1310451 | -
rxn00347_c0: L-Aspartate ammonia-lyase | L-Aspartate => NH3 + Fumarate | cytosol | 4.3.1.1 | NZ_CP016211_1_11113105_11111723 or NZ_CP016211_1_1559121_1557742 | -

Genes: NZ_CP016211_1_1309306_1310451, NZ_CP016211_1_11113105_11111723, NZ_CP016211_1_1559121_1557742